Pathway: Atrazine degradation - Cognatishimia activa
KEGG pathway cact00791
Organism: Cognatishimia activa (Prokaryotes > Bacteria > Alphaproteobacteria > Cognatishimia)
The steps and any description are KEGG's general ones. This genome's genes are matched to them by orthology.
Only part of this genome's gene assignments is listed here.
Class: Metabolism > Xenobiotics biodegradation and metabolism

Reactions:
- Urea => CO2. Urea + H2O <=> CO2 + 2 Ammonia (R00131, EC 3.5.1.5). Catalysed by urease subunit alpha: ureC (HZ995_12620).
- Urea => HCO3-. Urea + 2 H2O <=> HCO3- + 2 Ammonia (R13420, EC 3.5.1.5). Catalysed by urease subunit alpha: ureC.
